D-glycero-D-manno-heptose 7-phosphate biosynthesis in Methanocaldococcus vulcanius M7

Class: Carbohydrate biosynthesis. Proteins placed by automatic annotation (unreviewed entries).

Sub-pathway: D-glycero-alpha-D-manno-heptose 7-phosphate and D-glycero-beta-D-manno-heptose 7-phosphate from sedoheptulose 7-phosphate
Step 1 of 1: D-sedoheptulose-7-phosphate isomerase (EC 5.3.1.28). Genes: gmhA (Metvu_0054, C9REC2)
  2 D-sedoheptulose 7-phosphate = D-glycero-alpha-D-manno-heptose 7-phosphate + D-glycero-beta-D-manno-heptose 7-phosphate [RHEA:27489]
